Nitrate reduction (assimilation) in Acinetobacter higginsii

Class: Nitrogen metabolism. Proteins placed by automatic annotation (unreviewed entries).

Other members. Genes: F902_02207 (N9T290)
